A KEGG organism pathway
Organism: Enhydra lutris kenyoni (northern sea otter) (Eukaryotes > Animals > Mammals > Carnivora)
Derived from the reference map by orthology, which does not show that the pathway is active here.

Interactions and regulation (reference wiring, genes placed by orthology)
* 111151516 [CCL5] group (111151516 [CCL5], 111151630 [CCL3], 111151681 [CCL3], 111151720 [CCL3], 111151717 [CCL8], 111151646 [CCL14], 111151207 [CCL16], 111151583 [CCL15_23], 111151445 [CCL13], 111151713 [CCL7]) activates 111143875 [CCR1].
* 111151583 [CCL15_23] group (111151516 [CCL5], 111151583 [CCL15_23], 111151445 [CCL13], 111151713 [CCL7], 111145534 [CCL26], 111145853 [CCL27], 111145854 [CCL27], 111141228 [CCL28]) activates 111144227 [CCR3].
* 111144686 [CCL20] activates 111158673 [CCR6].
* 111151227 [CCL1] activates 111159160 [CCR8].
* 111148819 [CXCL1_2_3] group (111148819 [CXCL1_2_3], 111149266 [CXCL1_2_3], 111149323 [CXCL5_6], 111149115 [IL8]) activates 111144916 [CXCR1].
* 111145109 [CXCL12] activates 111145588 [CXCR4]/111144188 [CXCR7].
* 111151100 [IL10] activates the complex of 111155723 [IL10RB] + 111153726 [IL10RA].
* 111152248 [TNF] activates 111159748 [TNFRSF1A] and 111154868 [TNFRSF1B].
* 111152291 [LTA] activates 111159748 [TNFRSF1A], 111159742 [TNFRSF3], 111154868 [TNFRSF1B] and 111154662 [TNFRSF14].
* 111161860 [TNFSF14] activates 111159742 [TNFRSF3] and 111154662 [TNFRSF14].
* 111157422 [CCL17]/111157393 [CCL22]/111151516 [CCL5] activates 111159151 [CCR4].
* 111149266 [CXCL1_2_3] group (111148819 [CXCL1_2_3], 111149266 [CXCL1_2_3], 111149323 [CXCL5_6], 111149115 [IL8], 111149250 [PPBP]) activates 111145052 [CXCR2].
* 111147365 [IL6] activates 111138952 [IL6R].
* 111151717 [CCL8] group (111151717 [CCL8], 111151445 [CCL13], 111151713 [CCL7], 111151532 [CCL2], 111145853 [CCL27], 111145854 [CCL27]) activates 111144089 [CCR2].
* 111161639 [CCL25] activates 111144184 [CCR9]/111155155 [ACKR4].
* IL2 activates the complex of 111161041 [IL2RG] + 111157559 [IL2RB] + 111158621 [IL2RA] and the complex of 111161041 [IL2RG] + 111157559 [IL2RB].
* 111152154 [TNFSF10] activates 111150032 [TNFRSF10A_B].
* 111151630 [CCL3] group (111151630 [CCL3], 111151681 [CCL3], 111151720 [CCL3], 111151525 [CCL4], 111151516 [CCL5], 111151717 [CCL8]) activates 111143981 [CCR5].
* 111145853 [CCL27]/111145854 [CCL27]/111141228 [CCL28] activates 111151810 [CCR10].
* 111149152 [CXCL9] group (111149152 [CXCL9], 111149252 [CXCL10], 111149304 [CXCL11], 111149300 [CXCL13]) activates 111161027 [CXCR3].
* 111149300 [CXCL13] activates 111153765 [CXCR5].
* 111150926 [XCL] activates 111144216 [XCR1].
* 111153900 [IL18] activates the complex of IL18RAP + 111155909 [IL18R1].
* 111146036 [CCL19]/111145903 [CCL21] activates 111155155 [ACKR4]/111151380 [CCR7].
* 111157376 [CX3CL1] activates 111159134 [CX3CR1].
* 111151192 [IL19]/111150936 [IL20]/111151003 [IL24] activates the complex of 111155008 [IL20RB] + 111140459 [IL20RA]/111147475 [IL20RA].
* 111152883 [IL34]/111152886 [IL34] activates 111140850 [CSF1R].
* 111143313 [CSF1] activates 111140850 [CSF1R].
* 111150936 [IL20]/111151003 [IL24] activates the complex of 111155008 [IL20RB] + 111154911 [IL22RA1].

Genes
* 111152248: tumor necrosis factor isoform X1 [K03156]
* 111159748: tumor necrosis factor receptor superfamily member 1A [K03158]
* 111159742: lymphotoxin beta receptor TNFR superfamily member 3 [K03159]
* 111144916: C-X-C chemokine receptor type 1 [K04175]
* 111143875: C-C chemokine receptor type 1 [K04176]
* 111144089: C-C chemokine receptor type 2 [K04177]
* 111144227: C-C chemokine receptor type 3 [K04178]
* 111159151: C-C chemokine receptor type 4 [K04179]
* 111143981: C-C chemokine receptor type 5 [K04180]
* 111158673: C-C chemokine receptor type 6 [K04181]
* 111151380: C-C chemokine receptor type 7 [K04182]
* 111159160: C-C chemokine receptor type 8 [K04183]
* 111144184: C-C chemokine receptor type 9 [K04184]
* 111151810: C-C chemokine receptor type 10 [K04185]
* 111155155: atypical chemokine receptor 4 [K04186]
* 111161027: C-X-C chemokine receptor type 3 [K04188]
* 111145588: C-X-C chemokine receptor type 4 [K04189]
* 111153765: C-X-C chemokine receptor type 5 [K04190]
* 111159134: CX3C chemokine receptor 1 [K04192]
* 111144216: XC chemokine receptor 1 [K04193]
* 111144188: C-X-C chemokine receptor type 7 (atypical chemokine receptor 3) [K04304]
* 111152154: LOW QUALITY PROTEIN: tumor necrosis factor ligand superfamily member 10 [K04721]
* 111150032: tumor necrosis factor receptor superfamily member 10A/B [K04722]
* 111145052: C-X-C chemokine receptor type 2 [K05050]
* 111138952: interleukin 6 receptor [K05055]
* IL6ST (111156948): interleukin 6 signal transducer [K05060]
* 111158621: interleukin 2 receptor alpha [K05068]
* 111157559: interleukin 2 receptor beta [K05069]
* 111161041: interleukin 2 receptor gamma [K05070]
* 111140850: LOW QUALITY PROTEIN: macrophage colony-stimulating factor 1 receptor [K05090; EC 2.7.10.1]
* 111153726: interleukin 10 receptor alpha [K05134]
* 111155723: interleukin 10 receptor beta [K05135]
* 111140459: interleukin 20 receptor alpha [K05136]
* 111147475: interleukin 20 receptor alpha [K05136]
* 111155008: interleukin 20 receptor beta [K05137]
* 111154911: interleukin 22 receptor alpha 1 [K05138]
* 111154868: tumor necrosis factor receptor superfamily member 1B [K05141]
* 111154662: tumor necrosis factor receptor superfamily member 14 [K05152]
* 111155909: interleukin 18 receptor 1 [K05173]
* IL18RAP (111155894): interleukin 18 receptor accessory protein [K05174]
* 111147365: interleukin-6 isoform X1 [K05405]
* 111151630: C-C motif chemokine 3 [K05408]
* 111151681: C-C motif chemokine 3-like [K05408]
* 111151720: regakine-1-like [K05408]
* 111149152: C-X-C motif chemokine 9 [K05416]
* IL2 (111154869): interleukin-2 [K05429]
* 111151100: interleukin-10 [K05443]
* 111151192: interleukin-19 [K05444]
* 111143313: macrophage colony-stimulating factor 1 isoform X1 [K05453]
* 111152291: lymphotoxin-alpha [K05468]
* 111161860: tumor necrosis factor ligand superfamily member 14 isoform X1 [K05477]
* 111153900: interleukin-18 [K05482]
* 111148819: growth-regulated protein homolog gamma-like [K05505]
* 111149266: LOW QUALITY PROTEIN: growth-regulated alpha protein-like [K05505]
* 111149323: alveolar macrophage chemotactic factor-like [K05506]
* 111150926: C motif chemokine [K05507]
* 111157376: fractalkine [K05508]
* 111151713: C-C motif chemokine 2-like isoform X1 [K05509]
* 111151583: C-C motif chemokine 15 isoform X1 [K05511]
* 111146036: C-C motif chemokine 19 [K05512]
* 111141228: C-C motif chemokine 28 [K05513]
* 111151227: C-C motif chemokine 1 [K05514]
* 111149250: platelet basic protein-like [K10029]
* 111149115: interleukin-8 [K10030]
* 111145109: stromal cell-derived factor 1 isoform X1 [K10031]
* 111149300: C-X-C motif chemokine 13 [K10032]
* 111141178: C-X-C motif chemokine 14 [K10033]
* 111151516: C-C motif chemokine 5 [K12499]
* 111149252: C-X-C motif chemokine 10 [K12671]
* 111149304: C-X-C motif chemokine 11 [K12672]
* 111151525: C-C motif chemokine 4 isoform X1 [K12964]
* 111161639: C-C motif chemokine 25 [K13072]
* 111151532: C-C motif chemokine 2 [K14624]
* 111144686: C-C motif chemokine 20 isoform X1 [K14625]
* 111145903: C-C motif chemokine 21 isoform X1 [K16062]
* 111151445: LOW QUALITY PROTEIN: C-C motif chemokine 13-like [K16595]
* 111151717: C-C motif chemokine 8-like isoform X1 [K16596]
* 111145853: C-C motif chemokine 27 [K16598]
* 111145854: uncharacterized protein LOC111145854 [K16598]
* 111157422: C-C motif chemokine 17 [K21083]
* 111151646: C-C motif chemokine 14 [K21092]
* 111151207: C-C motif chemokine 16 [K21093]
* 111157393: C-C motif chemokine 22 [K21095]
* 111145534: C-C motif chemokine 26 [K21096]
* 111152883: interleukin-34-like isoform X1 [K22633]
* 111152886: interleukin-34 isoform X1 [K22633]
* 111150936: interleukin-20 [K22667]
* 111151003: interleukin-24 [K22668]

Name of this pathway: Viral protein interaction with cytokine and cytokine receptor - Enhydra lutris kenyoni (northern sea otter)
KEGG pathway elk04061
Class: Environmental Information Processing > Signaling molecules and interaction

Viruses have evolved diverse mechanisms to evade detection and destruction by the immune system, including copying and repurposing host cytokine and cytokine receptor genes. Viral cytokines and cytokine receptors, together with a group of structurally unique, soluble, cytokine-binding or cytokine receptor-binding proteins, represent the three major molecular strategies for subversion and modulation of the host cytokine networks mainly in large DNA viruses. Viral cytokines and cytokine receptor homologs, including other binding proteins, may activate or inhibit cytokine signaling and possibly affect different aspects of immunity.
